Organism: Nelumbo nucifera
Source: SacredlotusCyc enzyme list, placed on PMN pathways by enzyme name (computationally predicted pathway/genome database)

Steps:
1. L-phenylalanine => trans-cinnamate + ammonium (EC 4.3.1.25, 4.3.1.24)
   enzyme: phenylalanine ammonia-lyase, encoded by LOC104598388, LOC104600622, LOC104601277, LOC104595050, LOC104589393
2. trans-cinnamate + coenzyme A + ATP => (E)-cinnamoyl-CoA + AMP + diphosphate (EC 6.2.1)
   enzyme: cinnamate:CoA ligase, encoded by LOC104606992

Genes (6): LOC104598388, LOC104600622, LOC104601277, LOC104595050, LOC104589393, LOC104606992

Pathway name: cinnamoyl-CoA biosynthesis

Identifier: PWY-6457
Synonyms: (E)-cinnamoyl-CoA biosynthesis; trans-cinnamoyl-coenzyme A biosynthesis; cinnamoyl-CoA biosynthesis
Pathway class: Aromatic Compound Biosynthesis; Cinnamate Biosynthesis
Linked pathways: salicylate -> volatile benzenoid biosynthesis I (ester formation); benzoyl-CoA -> volatile benzenoid biosynthesis I (ester formation)
Evidence in the reference record: experimental
References: PMID 12502351, 12082112, 12511484, 19896942

Summary (from the reference record of this pathway):
General Background (E)-cinnamoyl-CoA and the closely related compound, 4-coumaroyl-CoA are important precursors to a number of compound classes, including phenylpropanoids, flavonoids, and volatile benzenoids in plants and polyketides in plants and bacteria [PMID 12502351, 19258320]. Members of these classes can play many roles, for instance as defense, signaling, pigment, and aroma compounds. About This Pathway Both (E)-cinnamoyl-CoA and 4-coumaroyl-CoA are derived from trans-cinnamate produced from L-phenylalanine by the activity of a phenylalanine ammonia lysase (PAL). Their only structural difference is the presence of a hydroxyl group in the 4-position on the benzene ring. If the hydroxyl group is added directly to trans-cinnamate, then 4-coumaroyl-CoA can be made without a (E)-cinnamoyl-CoA intermediate (see phenylpropanoid biosynthesis, initial reactions and phenylpropanoid biosynthesis). However, as shown in this pathway, trans-cinnamate can be also be a direct substrate for a CoA ligase. In some cases, the (E)-cinnamoyl-CoA generated by this enzyme may be used directly in secondary metabolic pathways (e.g. benzoate biosynthesis I (CoA-dependent, β-oxidative), pinobanksin biosynthesis), however, it may also be used to produce 4-coumaroyl-CoA through a late hydroxylation (e.g. curcuminoid biosynthesis). Although PAL has been well-characterized in plants since its initial discovery in 1961 [PMID 14458851], it wasn't until much later than an enzyme believed to be responsible for catalyzing the second step in this pathway was first identified in bacteria [PMID 12502351]. In plants, the first step in this pathway is often rate limiting, for example, in the production of flavonoids. Therefore, expression levels and activity levels of PAL are often highly regulated and changes are induced by different stresses (rev. in [PMID 17612622], ex. in [PMID 16456646]).
